MapMan bin: Phytohormone action > abscisic acid > perception and signalling > receptor activities > plasma membrane-localized receptor (GTG)
Species: Brassica rapa
Database: MapMan bin assignment (PLAZA 5.0)
Identifier: 11.1.2.1.4
Parent bin: Phytohormone action > abscisic acid > perception and signalling > receptor activities

Genes assigned to this bin (2):
- BraA01t01833Z
- BraA02t06350Z
